L-methionine biosynthesis via de novo pathway in Sulfuriferula plumbiphila

Class: Amino-acid biosynthesis. Proteins placed by automatic annotation (unreviewed entries).

Sub-pathway: L-homoserine from L-aspartate
Step 1 of 3: aspartate kinase (EC 2.7.2.4). Genes: TPL01_11100 (A0A512L695)
  L-aspartate + ATP = 4-phospho-L-aspartate + ADP [RHEA:23776]
Step 2 of 3: aspartate-semialdehyde dehydrogenase (EC 1.2.1.11). Genes: asd (TPL01_11770, A0A512L6E1)
  L-aspartate 4-semialdehyde + phosphate + NADP(+) = 4-phospho-L-aspartate + NADPH + H(+) [RHEA:24284]

Sub-pathway: O-succinyl-L-homoserine from L-homoserine
Step 1 of 1: homoserine O-succinyltransferase (EC 2.3.1.46). Genes: metX (TPL01_01150, A0A512L3C5)
  L-homoserine + succinyl-CoA = O-succinyl-L-homoserine + CoA [RHEA:22008]

Sub-pathway: L-homocysteine from O-succinyl-L-homoserine
Step 1 of 1. Genes: metZ (TPL01_11910, A0A512L6E8)
  O-succinyl-L-homoserine + hydrogen sulfide = L-homocysteine + succinate [RHEA:27826]

Sub-pathway: L-methionine from L-homocysteine (MetE route)
Step 1 of 1: 5-methyltetrahydropteroyltriglutamate--homocysteine S-methyltransferase (EC 2.1.1.14). Genes: metE (TPL01_09300, A0A512L5R7)
  5-methyltetrahydropteroyltri-L-glutamate + L-homocysteine = tetrahydropteroyltri-L-glutamate + L-methionine [RHEA:21196]

Sub-pathway: L-methionine from L-homocysteine (MetH route)
Step 1 of 1: methionine synthase (EC 2.1.1.13). Genes: metH (TPL01_00870, A0A512L3A7)
  (6S)-5-methyl-5,6,7,8-tetrahydrofolate + L-homocysteine = (6S)-5,6,7,8-tetrahydrofolate + L-methionine [RHEA:11172]

Not placed at a step:
Other members. Genes: hom (TPL01_20610, A0A512L8Y3)
